Organism: Flavobacterium kingsejongi. Proteins placed by automatic annotation (unreviewed entries).

Member: 3-hydroxyacyl-CoA dehydrogenase (EC 1.1.1.35). Genes: FK004_18210 (A0A2S1LTE8)
  a (3S)-3-hydroxyacyl-CoA + NAD(+) = a 3-oxoacyl-CoA + NADH + H(+) [RHEA:22432]

Pathway: fatty acid beta-oxidation (lipid metabolism) in Flavobacterium kingsejongi.
